Clusters of the STRING functional association network
Organism: Blastomyces silverae

N-glycan processing, and (1->6)-beta-D-glucan metabolic process: EMPG_10804 (alpha-1,2-Mannosidase); EMPG_17799 (alpha-1,2-Mannosidase); EMPG_17097 (alpha-1,2-Mannosidase); EMPG_15476 (alpha-1,2-Mannosidase); EMPG_15543 (Uncharacterized protein); EMPG_14650 (Uncharacterized protein); EMPG_14362 (alpha-1,2-Mannosidase); EMPG_13742 (alpha-1,2-Mannosidase); EMPG_09241 (Uncharacterized protein); EMPG_12503 (Uncharacterized protein); EMPG_12090 (Protein kinase C substrate 80K-H); EMPG_11901 (Alpha 1,6-mannosyltransferase); EMPG_09564 (Alpha 1,3-glucosidase); EMPG_12619 (alpha-1,2-Mannosidase)
Mannosyl-oligosaccharide mannosidase activity: EMPG_10804 (alpha-1,2-Mannosidase); EMPG_17799 (alpha-1,2-Mannosidase); EMPG_17097 (alpha-1,2-Mannosidase); EMPG_13742 (alpha-1,2-Mannosidase); EMPG_12619 (alpha-1,2-Mannosidase)
alpha-1,3-glucosidase activity, and Glucosidase II complex: EMPG_15543 (Uncharacterized protein); EMPG_14650 (Uncharacterized protein); EMPG_09241 (Uncharacterized protein); EMPG_12503 (Uncharacterized protein); EMPG_12090 (Protein kinase C substrate 80K-H); EMPG_09564 (Alpha 1,3-glucosidase)
Mixed, incl. MAPK cascade, and Protein dephosphorylation: EMPG_11064 (Uncharacterized protein); EMPG_11039 (SH3 domain-containing protein); EMPG_10722 (Non-specific serine/threonine protein kinase); EMPG_11061 (Uncharacterized protein); EMPG_09258 (NodB homology domain-containing protein); EMPG_17413 (Protein phosphatase); EMPG_17164 (MAP kinase kinase kinase); EMPG_10007 (Non-specific serine/threonine protein kinase); EMPG_16991 (Uncharacterized protein); EMPG_16330 (Tyrosine 3-monooxygenase/tryptophan 5-monooxygenase activation protein); EMPG_16427 (Peptidylprolyl isomerase); EMPG_15888 (14-3-3 family protein); EMPG_15862 (VWFA domain-containing protein); EMPG_15947 (Protein-serine/threonine kinase); EMPG_15557 (Protein kinase domain-containing protein); EMPG_17530 (3-phosphoinositide dependent protein kinase-1); EMPG_15443 (Uncharacterized protein); EMPG_15412 (Uncharacterized protein); EMPG_15484 (TRP_N domain-containing protein); EMPG_17200 (Mitogen-activated protein kinase kinase); EMPG_16810 (Uncharacterized protein); EMPG_14454 (Alternative oxidase); EMPG_14810 (Uncharacterized protein); EMPG_14426 (Uncharacterized protein); EMPG_13939 (Chitin deacetylase); EMPG_13744 (Mitogen-activated protein kinase); EMPG_09859 (Protein kinase domain-containing protein); EMPG_13565 (Uncharacterized protein); EMPG_13432 (Uncharacterized protein); EMPG_13329 (Uncharacterized protein); EMPG_13450 (Uncharacterized protein); EMPG_09659 (Protein kinase domain-containing protein); EMPG_14751 (Uncharacterized protein); EMPG_12874 (Mitogen-activated protein kinase kinase); EMPG_09544 (MARVEL domain-containing protein); EMPG_12565 (Uncharacterized protein); EMPG_09601 (Uncharacterized protein); EMPG_14359 (Murein transglycosylase); EMPG_12587 (Uncharacterized protein); EMPG_12078 (Mitogen-activated protein kinase kinase kinase); EMPG_12490 (Protein kinase domain-containing protein); EMPG_13499 (Protein phosphatase); EMPG_11925 (SHO1 osmosensor); EMPG_11899 (Protein-serine/threonine kinase); EMPG_11745 (Uncharacterized protein); EMPG_11706 (Protein kinase domain-containing protein); EMPG_13234 (Uncharacterized protein); EMPG_11612 (Mitogen-activated protein kinase)
Mixed, incl. Protein dephosphorylation, and NodB homology domain: EMPG_11064 (Uncharacterized protein); EMPG_11039 (SH3 domain-containing protein); EMPG_11061 (Uncharacterized protein); EMPG_09258 (NodB homology domain-containing protein); EMPG_17413 (Protein phosphatase); EMPG_16991 (Uncharacterized protein); EMPG_16427 (Peptidylprolyl isomerase); EMPG_15862 (VWFA domain-containing protein); EMPG_15412 (Uncharacterized protein); EMPG_15484 (TRP_N domain-containing protein); EMPG_14454 (Alternative oxidase); EMPG_14810 (Uncharacterized protein); EMPG_14426 (Uncharacterized protein); EMPG_13939 (Chitin deacetylase); EMPG_13744 (Mitogen-activated protein kinase); EMPG_13565 (Uncharacterized protein); EMPG_13432 (Uncharacterized protein); EMPG_13329 (Uncharacterized protein); EMPG_13450 (Uncharacterized protein); EMPG_14751 (Uncharacterized protein); EMPG_09544 (MARVEL domain-containing protein); EMPG_09601 (Uncharacterized protein); EMPG_14359 (Murein transglycosylase); EMPG_12490 (Protein kinase domain-containing protein); EMPG_13499 (Protein phosphatase); EMPG_11899 (Protein-serine/threonine kinase); EMPG_11745 (Uncharacterized protein); EMPG_13234 (Uncharacterized protein)
EMC complex, and Post-translational protein targeting to endoplasmic reticulum membrane: EMPG_09348 (TPR_REGION domain-containing protein); EMPG_10350 (EMC1_C domain-containing protein); EMPG_10103 (ER membrane protein complex subunit 3); EMPG_10178 (Protein transporter Sec61 subunit gamma); EMPG_10105 (Uncharacterized protein); EMPG_17556 (Uncharacterized protein); EMPG_16843 (TPR_REGION domain-containing protein); EMPG_10579 (Translocation protein SEC63); EMPG_16604 (Uncharacterized protein); EMPG_17887 (Uncharacterized protein); EMPG_15968 (DUF2012 domain-containing protein); EMPG_15145 (Signal peptidase complex catalytic subunit SEC11); EMPG_15294 (Uncharacterized protein); EMPG_14719 (ER membrane protein complex subunit 4); EMPG_14562 (Uncharacterized protein); EMPG_14135 (DUF202 domain-containing protein); EMPG_13773 (Uncharacterized protein); EMPG_13009 (Protein transporter SEC61 subunit alpha); cyn1 (Cyanate hydratase); EMPG_09590 (Signal peptidase subunit 3); EMPG_12285 (Protein transporter SEC61 subunit beta); EMPG_11740 (Uncharacterized protein)
Post-translational protein targeting to endoplasmic reticulum membrane, and Signal peptidase complex: EMPG_09348 (TPR_REGION domain-containing protein); EMPG_10178 (Protein transporter Sec61 subunit gamma); EMPG_10105 (Uncharacterized protein); EMPG_17556 (Uncharacterized protein); EMPG_10579 (Translocation protein SEC63); EMPG_17887 (Uncharacterized protein); EMPG_15145 (Signal peptidase complex catalytic subunit SEC11); EMPG_14562 (Uncharacterized protein); EMPG_13773 (Uncharacterized protein); EMPG_13009 (Protein transporter SEC61 subunit alpha); cyn1 (Cyanate hydratase); EMPG_09590 (Signal peptidase subunit 3); EMPG_12285 (Protein transporter SEC61 subunit beta)
Rough endoplasmic reticulum: EMPG_09348 (TPR_REGION domain-containing protein); EMPG_10178 (Protein transporter Sec61 subunit gamma); EMPG_17556 (Uncharacterized protein); EMPG_10579 (Translocation protein SEC63); EMPG_13773 (Uncharacterized protein); EMPG_13009 (Protein transporter SEC61 subunit alpha); EMPG_12285 (Protein transporter SEC61 subunit beta)
Mixed, incl. Protein phosphatase, and NodB homology domain: EMPG_11064 (Uncharacterized protein); EMPG_11061 (Uncharacterized protein); EMPG_09258 (NodB homology domain-containing protein); EMPG_17413 (Protein phosphatase); EMPG_16427 (Peptidylprolyl isomerase); EMPG_15862 (VWFA domain-containing protein); EMPG_15484 (TRP_N domain-containing protein); EMPG_14454 (Alternative oxidase); EMPG_14810 (Uncharacterized protein); EMPG_14426 (Uncharacterized protein); EMPG_13939 (Chitin deacetylase); EMPG_13744 (Mitogen-activated protein kinase); EMPG_13565 (Uncharacterized protein); EMPG_13432 (Uncharacterized protein); EMPG_13329 (Uncharacterized protein); EMPG_13450 (Uncharacterized protein); EMPG_09601 (Uncharacterized protein); EMPG_13499 (Protein phosphatase); EMPG_11745 (Uncharacterized protein); EMPG_13234 (Uncharacterized protein)
Signal peptidase complex, and Peptidase S26: EMPG_10105 (Uncharacterized protein); EMPG_17887 (Uncharacterized protein); EMPG_15145 (Signal peptidase complex catalytic subunit SEC11); EMPG_14562 (Uncharacterized protein); cyn1 (Cyanate hydratase); EMPG_09590 (Signal peptidase subunit 3)
Mixed, incl. Protein phosphatase, and ML-like domain: EMPG_11064 (Uncharacterized protein); EMPG_17413 (Protein phosphatase); EMPG_16427 (Peptidylprolyl isomerase); EMPG_15484 (TRP_N domain-containing protein); EMPG_14454 (Alternative oxidase); EMPG_14810 (Uncharacterized protein); EMPG_13744 (Mitogen-activated protein kinase); EMPG_13432 (Uncharacterized protein); EMPG_13450 (Uncharacterized protein); EMPG_09601 (Uncharacterized protein); EMPG_13499 (Protein phosphatase); EMPG_11745 (Uncharacterized protein); EMPG_13234 (Uncharacterized protein)
EMC complex: EMPG_10350 (EMC1_C domain-containing protein); EMPG_10103 (ER membrane protein complex subunit 3); EMPG_16843 (TPR_REGION domain-containing protein); EMPG_14719 (ER membrane protein complex subunit 4); EMPG_11740 (Uncharacterized protein)
Mixed, incl. Ion transport by P-type ATPases, and Solute:cation antiporter activity: EMPG_10288 (Uncharacterized protein); EMPG_10083 (Uncharacterized protein); EMPG_17862 (Na_H_Exchanger domain-containing protein); EMPG_10291 (Uncharacterized protein); EMPG_10095 (Na_H_Exchanger domain-containing protein); EMPG_10090 (Ca2+:H+ antiporter); EMPG_17540 (Uncharacterized protein); EMPG_17208 (Uncharacterized protein); EMPG_17182 (Uncharacterized protein); EMPG_17338 (Uncharacterized protein); EMPG_11114 (DEAD/DEAH box helicase domain-containing protein); EMPG_11100 (Uncharacterized protein); EMPG_10907 (SMP-LTD domain-containing protein); EMPG_16552 (Ca2+ transporting ATPase, sarcoplasmic/endoplasmic reticulum); EMPG_16313 (Calcium-translocating P-type ATPase, PMCA-type); EMPG_16401 (Ca2+ transporting ATPase, sarcoplasmic/endoplasmic reticulum); EMPG_10290 (Uncharacterized protein); EMPG_16114 (Uncharacterized protein); EMPG_17676 (EXS domain-containing protein); EMPG_14862 (Phospholipid-transporting ATPase); EMPG_14773 (Uncharacterized protein); EMPG_14803 (Ca2+-transporting ATPase); EMPG_14699 (Calcium-transporting ATPase); EMPG_14450 (Dopey_N domain-containing protein); EMPG_14203 (Phospholipid-transporting ATPase); EMPG_14382 (Ca2+:H+ antiporter); EMPG_14014 (Phospholipid-transporting ATPase); EMPG_15780 (Uncharacterized protein); EMPG_13669 (Uncharacterized protein); EMPG_13371 (Uncharacterized protein); EMPG_09715 (Cytochrome b5 heme-binding domain-containing protein); EMPG_13540 (Phospholipid-transporting ATPase); EMPG_13025 (Uncharacterized protein); EMPG_13353 (Uncharacterized protein); EMPG_09557 (Alpha 1,3-glucosidase); EMPG_09592 (Uncharacterized protein); EMPG_09621 (Uncharacterized protein); EMPG_14518 (EamA domain-containing protein); EMPG_09560 (Uncharacterized protein); EMPG_12549 (Potassium/sodium efflux P-type ATPase, fungal-type); EMPG_12666 (Uncharacterized protein); EMPG_12627 (Na_H_Exchanger domain-containing protein); EMPG_14183 (Cation-transporting ATPase); EMPG_14099 (Cation_ATPase_C domain-containing protein); EMPG_12524 (Uncharacterized protein); EMPG_09429 (Uncharacterized protein); EMPG_09466 (Uncharacterized protein); EMPG_11537 (SWIRM domain-containing protein); EMPG_11862 (Na_H_Exchanger domain-containing protein); EMPG_11342 (Cation-transporting ATPase); EMPG_11538 (Uncharacterized protein); EMPG_11478 (Cytochrome b5 heme-binding domain-containing protein); EMPG_11458 (Vacuolar calcium ion transporter); EMPG_12915 (Calcium-transporting ATPase); EMPG_12669 (Thiamine pyrophosphokinase); EMPG_11766 (Uncharacterized protein)
Mixed, incl. Ion transport by P-type ATPases, and Solute:cation antiporter activity: EMPG_10288 (Uncharacterized protein); EMPG_17862 (Na_H_Exchanger domain-containing protein); EMPG_10291 (Uncharacterized protein); EMPG_10095 (Na_H_Exchanger domain-containing protein); EMPG_10090 (Ca2+:H+ antiporter); EMPG_17540 (Uncharacterized protein); EMPG_17182 (Uncharacterized protein); EMPG_11114 (DEAD/DEAH box helicase domain-containing protein); EMPG_11100 (Uncharacterized protein); EMPG_16552 (Ca2+ transporting ATPase, sarcoplasmic/endoplasmic reticulum); EMPG_16313 (Calcium-translocating P-type ATPase, PMCA-type); EMPG_16401 (Ca2+ transporting ATPase, sarcoplasmic/endoplasmic reticulum); EMPG_10290 (Uncharacterized protein); EMPG_16114 (Uncharacterized protein); EMPG_17676 (EXS domain-containing protein); EMPG_14862 (Phospholipid-transporting ATPase); EMPG_14773 (Uncharacterized protein); EMPG_14803 (Ca2+-transporting ATPase); EMPG_14699 (Calcium-transporting ATPase); EMPG_14450 (Dopey_N domain-containing protein); EMPG_14203 (Phospholipid-transporting ATPase); EMPG_14382 (Ca2+:H+ antiporter); EMPG_14014 (Phospholipid-transporting ATPase); EMPG_13371 (Uncharacterized protein); EMPG_13540 (Phospholipid-transporting ATPase); EMPG_13353 (Uncharacterized protein); EMPG_09557 (Alpha 1,3-glucosidase); EMPG_09621 (Uncharacterized protein); EMPG_14518 (EamA domain-containing protein); EMPG_09560 (Uncharacterized protein); EMPG_12549 (Potassium/sodium efflux P-type ATPase, fungal-type); EMPG_12666 (Uncharacterized protein); EMPG_12627 (Na_H_Exchanger domain-containing protein); EMPG_14183 (Cation-transporting ATPase); EMPG_14099 (Cation_ATPase_C domain-containing protein); EMPG_12524 (Uncharacterized protein); EMPG_09429 (Uncharacterized protein); EMPG_09466 (Uncharacterized protein); EMPG_11537 (SWIRM domain-containing protein); EMPG_11862 (Na_H_Exchanger domain-containing protein); EMPG_11538 (Uncharacterized protein); EMPG_11458 (Vacuolar calcium ion transporter); EMPG_12915 (Calcium-transporting ATPase); EMPG_12669 (Thiamine pyrophosphokinase); EMPG_11766 (Uncharacterized protein)
Ion transport by P-type ATPases, and Solute:proton antiporter activity: EMPG_17862 (Na_H_Exchanger domain-containing protein); EMPG_10095 (Na_H_Exchanger domain-containing protein); EMPG_10090 (Ca2+:H+ antiporter); EMPG_17540 (Uncharacterized protein); EMPG_17182 (Uncharacterized protein); EMPG_11114 (DEAD/DEAH box helicase domain-containing protein); EMPG_16552 (Ca2+ transporting ATPase, sarcoplasmic/endoplasmic reticulum); EMPG_16313 (Calcium-translocating P-type ATPase, PMCA-type); EMPG_16401 (Ca2+ transporting ATPase, sarcoplasmic/endoplasmic reticulum); EMPG_14862 (Phospholipid-transporting ATPase); EMPG_14773 (Uncharacterized protein); EMPG_14803 (Ca2+-transporting ATPase); EMPG_14699 (Calcium-transporting ATPase); EMPG_14203 (Phospholipid-transporting ATPase); EMPG_14382 (Ca2+:H+ antiporter); EMPG_14014 (Phospholipid-transporting ATPase); EMPG_13371 (Uncharacterized protein); EMPG_13540 (Phospholipid-transporting ATPase); EMPG_09557 (Alpha 1,3-glucosidase); EMPG_14518 (EamA domain-containing protein); EMPG_09560 (Uncharacterized protein); EMPG_12549 (Potassium/sodium efflux P-type ATPase, fungal-type); EMPG_12627 (Na_H_Exchanger domain-containing protein); EMPG_14183 (Cation-transporting ATPase); EMPG_14099 (Cation_ATPase_C domain-containing protein); EMPG_12524 (Uncharacterized protein); EMPG_09429 (Uncharacterized protein); EMPG_11537 (SWIRM domain-containing protein); EMPG_11862 (Na_H_Exchanger domain-containing protein); EMPG_11538 (Uncharacterized protein); EMPG_11458 (Vacuolar calcium ion transporter); EMPG_12915 (Calcium-transporting ATPase); EMPG_12669 (Thiamine pyrophosphokinase); EMPG_11766 (Uncharacterized protein)
Ion transport by P-type ATPases, and Metal ion:proton antiporter activity: EMPG_17862 (Na_H_Exchanger domain-containing protein); EMPG_10095 (Na_H_Exchanger domain-containing protein); EMPG_10090 (Ca2+:H+ antiporter); EMPG_17182 (Uncharacterized protein); EMPG_16552 (Ca2+ transporting ATPase, sarcoplasmic/endoplasmic reticulum); EMPG_16313 (Calcium-translocating P-type ATPase, PMCA-type); EMPG_16401 (Ca2+ transporting ATPase, sarcoplasmic/endoplasmic reticulum); EMPG_14862 (Phospholipid-transporting ATPase); EMPG_14803 (Ca2+-transporting ATPase); EMPG_14699 (Calcium-transporting ATPase); EMPG_14203 (Phospholipid-transporting ATPase); EMPG_14382 (Ca2+:H+ antiporter); EMPG_14014 (Phospholipid-transporting ATPase); EMPG_13371 (Uncharacterized protein); EMPG_13540 (Phospholipid-transporting ATPase); EMPG_09557 (Alpha 1,3-glucosidase); EMPG_09560 (Uncharacterized protein); EMPG_12549 (Potassium/sodium efflux P-type ATPase, fungal-type); EMPG_12627 (Na_H_Exchanger domain-containing protein); EMPG_14183 (Cation-transporting ATPase); EMPG_14099 (Cation_ATPase_C domain-containing protein); EMPG_12524 (Uncharacterized protein); EMPG_09429 (Uncharacterized protein); EMPG_11537 (SWIRM domain-containing protein); EMPG_11862 (Na_H_Exchanger domain-containing protein); EMPG_11538 (Uncharacterized protein); EMPG_11458 (Vacuolar calcium ion transporter); EMPG_12915 (Calcium-transporting ATPase); EMPG_12669 (Thiamine pyrophosphokinase)
Ion transport by P-type ATPases, and Metal ion:proton antiporter activity: EMPG_17862 (Na_H_Exchanger domain-containing protein); EMPG_10095 (Na_H_Exchanger domain-containing protein); EMPG_10090 (Ca2+:H+ antiporter); EMPG_17182 (Uncharacterized protein); EMPG_16552 (Ca2+ transporting ATPase, sarcoplasmic/endoplasmic reticulum); EMPG_16401 (Ca2+ transporting ATPase, sarcoplasmic/endoplasmic reticulum); EMPG_14862 (Phospholipid-transporting ATPase); EMPG_14803 (Ca2+-transporting ATPase); EMPG_14699 (Calcium-transporting ATPase); EMPG_14203 (Phospholipid-transporting ATPase); EMPG_14382 (Ca2+:H+ antiporter); EMPG_14014 (Phospholipid-transporting ATPase); EMPG_13540 (Phospholipid-transporting ATPase); EMPG_12549 (Potassium/sodium efflux P-type ATPase, fungal-type); EMPG_12627 (Na_H_Exchanger domain-containing protein); EMPG_14183 (Cation-transporting ATPase); EMPG_14099 (Cation_ATPase_C domain-containing protein); EMPG_12524 (Uncharacterized protein); EMPG_09429 (Uncharacterized protein); EMPG_11537 (SWIRM domain-containing protein); EMPG_11862 (Na_H_Exchanger domain-containing protein); EMPG_11538 (Uncharacterized protein); EMPG_11458 (Vacuolar calcium ion transporter); EMPG_12915 (Calcium-transporting ATPase)
Protein phosphatase, and Platelet sensitization by LDL: EMPG_11064 (Uncharacterized protein); EMPG_17413 (Protein phosphatase); EMPG_14454 (Alternative oxidase); EMPG_13744 (Mitogen-activated protein kinase); EMPG_13432 (Uncharacterized protein); EMPG_13499 (Protein phosphatase)
P-type calcium transporter activity, and Metal ion:proton antiporter activity: EMPG_17862 (Na_H_Exchanger domain-containing protein); EMPG_10095 (Na_H_Exchanger domain-containing protein); EMPG_10090 (Ca2+:H+ antiporter); EMPG_16552 (Ca2+ transporting ATPase, sarcoplasmic/endoplasmic reticulum); EMPG_16401 (Ca2+ transporting ATPase, sarcoplasmic/endoplasmic reticulum); EMPG_14803 (Ca2+-transporting ATPase); EMPG_14699 (Calcium-transporting ATPase); EMPG_14382 (Ca2+:H+ antiporter); EMPG_12549 (Potassium/sodium efflux P-type ATPase, fungal-type); EMPG_12627 (Na_H_Exchanger domain-containing protein); EMPG_14099 (Cation_ATPase_C domain-containing protein); EMPG_12524 (Uncharacterized protein); EMPG_09429 (Uncharacterized protein); EMPG_11862 (Na_H_Exchanger domain-containing protein); EMPG_11458 (Vacuolar calcium ion transporter); EMPG_12915 (Calcium-transporting ATPase)
P-type calcium transporter activity, and Calcium/proton exchanger: EMPG_16552 (Ca2+ transporting ATPase, sarcoplasmic/endoplasmic reticulum); EMPG_16401 (Ca2+ transporting ATPase, sarcoplasmic/endoplasmic reticulum); EMPG_14803 (Ca2+-transporting ATPase); EMPG_14699 (Calcium-transporting ATPase); EMPG_12524 (Uncharacterized protein); EMPG_09429 (Uncharacterized protein); EMPG_11458 (Vacuolar calcium ion transporter); EMPG_12915 (Calcium-transporting ATPase)
Cation/H+ exchanger, and P-type ATPase, subfamily IID: EMPG_17862 (Na_H_Exchanger domain-containing protein); EMPG_10095 (Na_H_Exchanger domain-containing protein); EMPG_14382 (Ca2+:H+ antiporter); EMPG_12549 (Potassium/sodium efflux P-type ATPase, fungal-type); EMPG_12627 (Na_H_Exchanger domain-containing protein); EMPG_14099 (Cation_ATPase_C domain-containing protein); EMPG_11862 (Na_H_Exchanger domain-containing protein)
P-type ATPase, C-terminal, and SWIRM domain: EMPG_14862 (Phospholipid-transporting ATPase); EMPG_14203 (Phospholipid-transporting ATPase); EMPG_14014 (Phospholipid-transporting ATPase); EMPG_13540 (Phospholipid-transporting ATPase); EMPG_11537 (SWIRM domain-containing protein); EMPG_11538 (Uncharacterized protein)
trans-Golgi network membrane, and Positive regulation of sporulation: EMPG_10291 (Uncharacterized protein); EMPG_10290 (Uncharacterized protein); EMPG_16114 (Uncharacterized protein); EMPG_14450 (Dopey_N domain-containing protein); EMPG_09466 (Uncharacterized protein)
Mixed, incl. CSC1/OSCA1-like, 7TM region, and Receptor ligand activity: EMPG_10083 (Uncharacterized protein); EMPG_17208 (Uncharacterized protein); EMPG_17338 (Uncharacterized protein); EMPG_10907 (SMP-LTD domain-containing protein); EMPG_15780 (Uncharacterized protein); EMPG_13669 (Uncharacterized protein); EMPG_09715 (Cytochrome b5 heme-binding domain-containing protein); EMPG_13025 (Uncharacterized protein); EMPG_11342 (Cation-transporting ATPase); EMPG_11478 (Cytochrome b5 heme-binding domain-containing protein)
CSC1/OSCA1-like, 7TM region, and Receptor ligand activity: EMPG_10083 (Uncharacterized protein); EMPG_17338 (Uncharacterized protein); EMPG_13669 (Uncharacterized protein); EMPG_11342 (Cation-transporting ATPase); EMPG_11478 (Cytochrome b5 heme-binding domain-containing protein)
Calcium:sodium antiporter activity, and Behavior: EMPG_10287 (Uncharacterized protein); EMPG_13404 (Uncharacterized protein); EMPG_09640 (Uncharacterized protein); EMPG_12423 (Uncharacterized protein); EMPG_09412 (Uncharacterized protein)
Various types of N-glycan biosynthesis, and Pyruvate transport: EMPG_11028 (Uncharacterized protein); EMPG_10561 (Uncharacterized protein); EMPG_10246 (Mannan polymerase II complex ANP1 subunit); EMPG_17525 (Electron transfer flavoprotein-ubiquinone oxidoreductase); EMPG_09985 (Mitochondrial pyruvate carrier); EMPG_10332 (Solute carrier family 25, member 46); EMPG_16340 (Uncharacterized protein); EMPG_09946 (Alpha 1,2-mannosyltransferase); EMPG_15771 (Solute carrier family 25, member 46); EMPG_14970 (Mannan polymerase complexes MNN9 subunit); EMPG_14529 (Mitochondrial pyruvate carrier); EMPG_13732 (Uncharacterized protein); EMPG_13636 (AKAP7_NLS domain-containing protein); EMPG_13737 (Uncharacterized protein); EMPG_09771 (Solute carrier family 25, member 46); EMPG_12884 (Long-chain acyl-CoA synthetase); EMPG_12301 (Mannan polymerase II complex MNN11 subunit); EMPG_12017 (YCII domain-containing protein); EMPG_11920 (Uncharacterized protein); EMPG_11311 (Sacchrp_dh_NADP domain-containing protein)
Mixed, incl. Anp1, and Glycosyltransferase 34: EMPG_10561 (Uncharacterized protein); EMPG_10246 (Mannan polymerase II complex ANP1 subunit); EMPG_10332 (Solute carrier family 25, member 46); EMPG_16340 (Uncharacterized protein); EMPG_09946 (Alpha 1,2-mannosyltransferase); EMPG_14970 (Mannan polymerase complexes MNN9 subunit); EMPG_13732 (Uncharacterized protein); EMPG_13636 (AKAP7_NLS domain-containing protein); EMPG_12884 (Long-chain acyl-CoA synthetase); EMPG_12301 (Mannan polymerase II complex MNN11 subunit); EMPG_12017 (YCII domain-containing protein); EMPG_11920 (Uncharacterized protein)
Mixed, incl. Anp1, and YCII-related: EMPG_10561 (Uncharacterized protein); EMPG_10246 (Mannan polymerase II complex ANP1 subunit); EMPG_14970 (Mannan polymerase complexes MNN9 subunit); EMPG_13732 (Uncharacterized protein); EMPG_12884 (Long-chain acyl-CoA synthetase); EMPG_12301 (Mannan polymerase II complex MNN11 subunit); EMPG_12017 (YCII domain-containing protein)
Pyruvate transport, and Electron-transferring-flavoprotein dehydrogenase activity: EMPG_11028 (Uncharacterized protein); EMPG_17525 (Electron transfer flavoprotein-ubiquinone oxidoreductase); EMPG_09985 (Mitochondrial pyruvate carrier); EMPG_15771 (Solute carrier family 25, member 46); EMPG_14529 (Mitochondrial pyruvate carrier); EMPG_11311 (Sacchrp_dh_NADP domain-containing protein)
Mixed, incl. Transport of organic anions, and Lipase-like: EMPG_16855 (MFS domain-containing protein); EMPG_16776 (Uncharacterized protein); EMPG_15492 (Uncharacterized protein); EMPG_15731 (MFS domain-containing protein); EMPG_15569 (Uncharacterized protein); EMPG_16777 (Uncharacterized protein); EMPG_09238 (DUF1992 domain-containing protein); EMPG_13311 (MFS domain-containing protein); EMPG_11438 (Uncharacterized protein); EMPG_11240 (Uncharacterized protein); EMPG_12347 (Uncharacterized protein); EMPG_11544 (Uncharacterized protein)
